A KEGG organism pathway
Organism: Basilea psittacipulmonis (Prokaryotes > Bacteria > Betaproteobacteria > Basilea)
Derived from the reference map by orthology, which does not show that the pathway is active here.

[Reaction sequence 1 (genes listed for only part of it)]
Step 1: Sulfur-carrier protein => Adenylyl-[sulfur-carrier protein]. Reaction R07459. No gene is listed for this step.
Step 2: Adenylyl-[sulfur-carrier protein] => Thiocarboxy-[sulfur-carrier protein]. Reaction R07461. No gene is listed for this step.
Step 3: New starting compound: Glycine => Iminoglycine. Glycine + Oxygen <=> Iminoglycine + Hydrogen peroxide (R07463, EC 1.4.3.19). Catalysed by glycine oxidase: IX83_06955.
Step 4: 1-Deoxy-D-xylulose 5-phosphate + Iminoglycine + Thiocarboxy-[sulfur-carrier protein] => 2-[(2R,5Z)-2-Carboxy-4-methylthiazol-5(2H)-ylidene]ethyl phosphate. 1-Deoxy-D-xylulose 5-phosphate + Iminoglycine + Thiocarboxy-[sulfur-carrier protein] <=> 2-[(2R,5Z)-2-Carboxy-4-methylthiazol-5(2H)-ylidene]ethyl phosphate + Sulfur-carrier protein + 2 H2O (R10247, EC 2.8.1.10). Catalysed by thiazole synthase: IX83_06945.
Step 5: 2-[(2R,5Z)-2-Carboxy-4-methylthiazol-5(2H)-ylidene]ethyl phosphate => 2-(2-Carboxy-4-methylthiazol-5-yl)ethyl phosphate. Reaction R09977. No gene is listed for this step.
Step 6: New starting compound: Aminoimidazole ribotide => 4-Amino-2-methyl-5-(phosphooxymethyl)pyrimidine. Aminoimidazole ribotide + S-Adenosyl-L-methionine <=> 4-Amino-2-methyl-5-(phosphooxymethyl)pyrimidine + 5'-Deoxyadenosine + L-Methionine + Formate + CO (R03472, EC 4.1.99.17). Catalysed by phosphomethylpyrimidine synthase: IX83_03550.
Step 7: 4-Amino-2-methyl-5-(phosphooxymethyl)pyrimidine => 4-Amino-5-hydroxymethyl-2-methylpyrimidine diphosphate. ATP + 4-Amino-2-methyl-5-(phosphooxymethyl)pyrimidine <=> ADP + 4-Amino-5-hydroxymethyl-2-methylpyrimidine diphosphate (R04509, EC 2.7.4.7). Catalysed by hydroxymethylpyrimidine/phosphomethylpyrimidine kinase: IX83_06550.
Step 8: 4-Amino-5-hydroxymethyl-2-methylpyrimidine diphosphate + 2-(2-Carboxy-4-methylthiazol-5-yl)ethyl phosphate => Thiamin monophosphate. 4-Amino-5-hydroxymethyl-2-methylpyrimidine diphosphate + 2-(2-Carboxy-4-methylthiazol-5-yl)ethyl phosphate <=> Thiamin monophosphate + Diphosphate + CO2 (R10712, EC 2.5.1.3). Catalysed by thiamine-phosphate pyrophosphorylase: IX83_02160.
Step 9: Thiamin monophosphate => Thiamin diphosphate. ATP + Thiamin monophosphate <=> ADP + Thiamin diphosphate (R00617, EC 2.7.4.16). Catalysed by thiamine-monophosphate kinase: IX83_03470.

[Reaction sequence 2 (genes listed for only part of it)]
Step 1: 5-(2-Hydroxyethyl)-4-methylthiazole => 4-Methyl-5-(2-phosphooxyethyl)thiazole. Reaction R04448. No gene is listed for this step.
Step 2: New starting compound: 4-Amino-5-hydroxymethyl-2-methylpyrimidine => 4-Amino-2-methyl-5-(phosphooxymethyl)pyrimidine. ATP + 4-Amino-5-hydroxymethyl-2-methylpyrimidine <=> ADP + 4-Amino-2-methyl-5-(phosphooxymethyl)pyrimidine (R03471, EC 2.7.1.49). Catalysed by hydroxymethylpyrimidine/phosphomethylpyrimidine kinase: IX83_06550.
Step 3: 4-Amino-2-methyl-5-(phosphooxymethyl)pyrimidine => 4-Amino-5-hydroxymethyl-2-methylpyrimidine diphosphate. Reaction R04509 (IX83_06550), as in step 7 of reaction sequence 1.
Step 4: 4-Amino-5-hydroxymethyl-2-methylpyrimidine diphosphate + 4-Methyl-5-(2-phosphooxyethyl)thiazole => Thiamin monophosphate. 4-Amino-5-hydroxymethyl-2-methylpyrimidine diphosphate + 4-Methyl-5-(2-phosphooxyethyl)thiazole <=> Diphosphate + Thiamin monophosphate (R03223, EC 2.5.1.3). Catalysed by thiamine-phosphate pyrophosphorylase: IX83_02160.

[Further reactions]
  Thiamin monophosphate => Thiamine. Thiamin monophosphate + H2O <=> Thiamine + Orthophosphate (R02135, EC 3.1.3.100). Catalysed by ribosome biogenesis GTPase / thiamine phosphate phosphatase: IX83_07360.
  Thiamin diphosphate => Thiamin monophosphate. Thiamin diphosphate + H2O <=> Thiamin monophosphate + Orthophosphate (R00615, EC 3.6.1.-). Catalysed by ribosome biogenesis GTPase / thiamine phosphate phosphatase: IX83_07360.
  Thiamin diphosphate => Thiamin triphosphate. Thiamin diphosphate + ADP <=> Thiamin triphosphate + AMP (R11319, EC 2.7.4.3). Catalysed by adenylate kinase: IX83_02935.
  D-Glyceraldehyde 3-phosphate + Pyruvate => 1-Deoxy-D-xylulose 5-phosphate. Pyruvate + D-Glyceraldehyde 3-phosphate <=> 1-Deoxy-D-xylulose 5-phosphate + CO2 (R05636, EC 2.2.1.7). Catalysed by 1-deoxy-D-xylulose-5-phosphate synthase: IX83_03710.
  [Enzyme]-cysteine + L-Cysteine => [Enzyme]-S-sulfanylcysteine. [Enzyme]-cysteine + L-Cysteine <=> [Enzyme]-S-sulfanylcysteine + L-Alanine (R07460, EC 2.8.1.7). Catalysed by cysteine desulfurase: IX83_04655.

The pathway described above: Thiamine metabolism - Basilea psittacipulmonis
KEGG pathway bpsi00730
Class: Metabolism > Metabolism of cofactors and vitamins
